L-lysine biosynthesis via AAA pathway in Algoriphagus alkaliphilus

Class: Amino-acid biosynthesis. Proteins placed by automatic annotation (unreviewed entries).

Sub-pathway: L-lysine from L-alpha-aminoadipate (fungal route)
Step 3 of 3: saccharopine dehydrogenase (NAD(+), L-lysine-forming) (EC 1.5.1.7). Genes: SAMN03080617_03616 (A0A1G5ZD39)
  L-saccharopine + NAD(+) + H2O = L-lysine + 2-oxoglutarate + NADH + H(+) [RHEA:12440]
